A KEGG organism pathway
Organism: Mycolicibacterium moriokaense (Prokaryotes > Bacteria > Actinomycetota > Mycolicibacterium)
Derived from the reference map by orthology, which does not show that the pathway is active here.

Reaction sequence 1
1) D-Glucose 1-phosphate => dTDP-glucose. dTTP + D-Glucose 1-phosphate <=> Diphosphate + dTDP-glucose (R02328, EC 2.7.7.24). Catalysed by glucose-1-phosphate thymidylyltransferase: rmlA (MMOR_60790).
2) dTDP-glucose => dTDP-4-oxo-6-deoxy-D-glucose. dTDP-glucose <=> dTDP-4-oxo-6-deoxy-D-glucose + H2O (R06513, EC 4.2.1.46). Catalysed by dTDP-glucose 4,6-dehydratase: rmlB (MMOR_53450).
3) dTDP-4-oxo-6-deoxy-D-glucose <=> dTDP-4-dehydro-beta-L-rhamnose (R06514, EC 5.1.3.13). Catalysed by dTDP-4-dehydrorhamnose 3,5-epimerase: rmlC (MMOR_53460).
4) dTDP-4-dehydro-beta-L-rhamnose => dTDP-L-rhamnose. dTDP-L-rhamnose + NADP+ <=> dTDP-4-dehydro-beta-L-rhamnose + NADPH + H+ (R02777, EC 1.1.1.133). Catalysed by dTDP-4-dehydrorhamnose reductase: rmlD (MMOR_51260).

Further reactions
dTDP-6-deoxy-beta-L-talose <=> dTDP-L-rhamnose (R10279, EC 5.1.3.25). Catalysed by dTDP-L-rhamnose 4-epimerase: MMOR_57540, MMOR_50130.

Name of this pathway: Polyketide sugar unit biosynthesis - Mycolicibacterium moriokaense
KEGG pathway mmor00523
Class: Metabolism > Metabolism of terpenoids and polyketides

Modules complete in this genome
dTDP-L-Rha biosynthesis, Glc-1P => dTDP-L-Rha (M00793)
